Clusters of the STRING functional association network
Organism: Chara braunii
Each line gives the genes, then the name.

CBR_g54828, CBR_g54834, CBR_g54836, CBR_g23820, CBR_g51950, CBR_g54204, CBR_g78881, CBR_g8908, CBR_g21746, CBR_g30689, CBR_g35020, CBR_g38199, CBR_g41592, CBR_g51934 -> Mixed, incl. Biotin metabolic process, and Palmitoyltransferase complex
CBR_g51950, CBR_g78881, CBR_g8908, CBR_g35020, CBR_g41592, CBR_g51934 -> Mixed, incl. Threonine catabolism, and Fructose biosynthesis
CBR_g169, CBR_g179, CBR_g175, CBR_g32317, CBR_g20444, CBR_g36553, CBR_g38099, CBR_g45651, CBR_g46732, CBR_g48674, CBR_g57878, CBR_g1006, CBR_g2798, CBR_g6529, CBR_g8428, CBR_g11063, CBR_g16954, CBR_g16963, CBR_g17931, CBR_g18945, CBR_g19488, CBR_g19628, CBR_g23331, CBR_g23324, CBR_g24080, CBR_g24144, CBR_g29552, CBR_g30116, CBR_g30246, CBR_g30597, CBR_g31136, CBR_g34755, CBR_g37215, CBR_g38722, CBR_g48580, CBR_g49346, CBR_g49394, CBR_g49396, CBR_g49389, CBR_g52619, CBR_g53946 -> Sulfur amino acid biosynthetic process, and One-carbon metabolism
CBR_g169, CBR_g179, CBR_g175, CBR_g32317, CBR_g20444, CBR_g36553, CBR_g45651, CBR_g46732, CBR_g48674, CBR_g57878, CBR_g2798, CBR_g6529, CBR_g8428, CBR_g11063, CBR_g16954, CBR_g16963, CBR_g17931, CBR_g18945, CBR_g19488, CBR_g19628, CBR_g23331, CBR_g23324, CBR_g24080, CBR_g24144, CBR_g29552, CBR_g30116, CBR_g30246, CBR_g30597, CBR_g31136, CBR_g34755, CBR_g37215, CBR_g38722, CBR_g48580, CBR_g49346, CBR_g49394, CBR_g53946 -> Sulfur amino acid biosynthetic process, and Adenosylhomocysteinase-like
CBR_g169, CBR_g179, CBR_g175, CBR_g32317, CBR_g36553, CBR_g45651, CBR_g48674, CBR_g57878, CBR_g2798, CBR_g6529, CBR_g11063, CBR_g16954, CBR_g16963, CBR_g17931, CBR_g18945, CBR_g19488, CBR_g23324, CBR_g24080, CBR_g24144, CBR_g29552, CBR_g30116, CBR_g31136, CBR_g34755, CBR_g37215, CBR_g38722, CBR_g48580, CBR_g53946 -> Cysteine formation from homocysteine, and Adenosylhomocysteinase-like
CBR_g169, CBR_g179, CBR_g32317, CBR_g36553, CBR_g45651, CBR_g48674, CBR_g57878, CBR_g2798, CBR_g11063, CBR_g16963, CBR_g17931, CBR_g18945, CBR_g19488, CBR_g23324, CBR_g24080, CBR_g24144, CBR_g29552, CBR_g30116, CBR_g34755, CBR_g37215, CBR_g53946 -> Sulfur amino acid biosynthetic process, and Adenosylhomocysteinase-like
CBR_g169, CBR_g179, CBR_g36553, CBR_g45651, CBR_g48674, CBR_g57878, CBR_g2798, CBR_g11063, CBR_g16963, CBR_g17931, CBR_g19488, CBR_g24080, CBR_g24144, CBR_g29552, CBR_g30116, CBR_g37215 -> Methionine metabolic process, and Cysteine synthase activity
CBR_g179, CBR_g48674, CBR_g11063, CBR_g17931, CBR_g19488, CBR_g24144, CBR_g37215 -> Cysteine synthase/cystathionine beta-synthase, pyridoxal-phosphate attachment site, and Methionine metabolic process
CBR_g169, CBR_g57878, CBR_g2798, CBR_g24080, CBR_g29552, CBR_g30116 -> Amino acid kinase activity, and Homocysteine-binding domain
CBR_g20444, CBR_g46732, CBR_g8428, CBR_g30246, CBR_g30597, CBR_g49394 -> L-kynurenine metabolic process, and Amino acid salvage
CBR_g168, CBR_g178, CBR_g103, CBR_g49893, CBR_g21855, CBR_g66801, CBR_g4032, CBR_g4033, CBR_g4196, CBR_g4586, CBR_g8131, CBR_g17038, MOCS3, CBR_g19271, CBR_g20340, CBR_g23983, CBR_g24123, CBR_g28654, CBR_g32074, CBR_g36888, CBR_g41101, CBR_g56842, CBR_g57727 -> Mixed, incl. Sulfur metabolism, and Cystathionine beta-lyase activity
CBR_g168, CBR_g178, CBR_g103, CBR_g49893, CBR_g66801, CBR_g4032, CBR_g4033, CBR_g4196, CBR_g4586, CBR_g19271, CBR_g20340, CBR_g23983, CBR_g24123, CBR_g28654, CBR_g32074, CBR_g36888, CBR_g41101, CBR_g57727 -> Mixed, incl. Cysteine biosynthetic process, and FAD biosynthetic process
CBR_g103, CBR_g49893, CBR_g66801, CBR_g4032, CBR_g4033, CBR_g4586, CBR_g19271, CBR_g23983, CBR_g24123, CBR_g28654, CBR_g32074, CBR_g57727 -> Mixed, incl. Sulfate assimilation, and FAD biosynthetic process
CBR_g49893, CBR_g4032, CBR_g4586, CBR_g24123, CBR_g28654 -> Adenylylsulfate kinase activity, and FAD biosynthetic process
CBR_g21855, CBR_g8131, CBR_g17038, MOCS3, CBR_g56842 -> Sulfide oxidation to sulfate, and Thiosulfate sulfurtransferase activity
CBR_g3173, CBR_g4503, CBR_g4504, CBR_g49387, CBR_g50964, CBR_g50963 -> O-methyltransferase, and S-adenosylmethionine synthetase, conserved site
CBR_g74721, CBR_g86320, CBR_g81796, CBR_g32282, CBR_g38420, CBR_g66722, CBR_g5671, CBR_g12491, CBR_g16006, CBR_g29394, CBR_g31773, CBR_g31777, CBR_g31764, CBR_g31774, CBR_g50003, CBR_g50723, CBR_g4160, CBR_g4161, CBR_g4450, CBR_g6696, CBR_g11009, CBR_g12310, CBR_g12684, CBR_g18711, CBR_g18717, CBR_g18718, CBR_g19527, CBR_g20996, CBR_g22951, CBR_g23871, CBR_g25818, CBR_g31844, CBR_g31867, CBR_g32648, CBR_g32643, CBR_g32652, CBR_g32678, CBR_g34345, CBR_g34489, CBR_g36715, CBR_g37113, CBR_g37250, CBR_g37575, CBR_g39791, CBR_g40813, CBR_g41281, CBR_g41282, CBR_g41475, CBR_g41476, CBR_g46663, CBR_g49684, CBR_g51005, CBR_g51525, CBR_g51531, CBR_g51802, CBR_g52093, CBR_g52084, CBR_g71074 -> Glutamine family amino acid metabolic process, and VIT family
CBR_g86320, CBR_g81796, CBR_g32282, CBR_g38420, CBR_g66722, CBR_g5671, CBR_g12491, CBR_g16006, CBR_g29394, CBR_g31773, CBR_g31777, CBR_g31764, CBR_g31774, CBR_g50003, CBR_g4160, CBR_g4161, CBR_g4450, CBR_g6696, CBR_g11009, CBR_g12684, CBR_g18711, CBR_g18717, CBR_g18718, CBR_g19527, CBR_g20996, CBR_g22951, CBR_g23871, CBR_g25818, CBR_g31844, CBR_g31867, CBR_g32643, CBR_g32652, CBR_g32678, CBR_g34345, CBR_g34489, CBR_g36715, CBR_g37250, CBR_g37575, CBR_g39791, CBR_g40813, CBR_g41281, CBR_g41282, CBR_g41475, CBR_g41476, CBR_g46663, CBR_g49684, CBR_g51005, CBR_g51525, CBR_g51531, CBR_g51802, CBR_g52084, CBR_g71074 -> Glutamine family amino acid metabolic process, and VIT family
CBR_g86320, CBR_g81796, CBR_g32282, CBR_g38420, CBR_g66722, CBR_g5671, CBR_g12491, CBR_g16006, CBR_g31773, CBR_g31777, CBR_g31764, CBR_g50003, CBR_g4450, CBR_g6696, CBR_g11009, CBR_g12684, CBR_g18711, CBR_g18717, CBR_g18718, CBR_g19527, CBR_g20996, CBR_g22951, CBR_g25818, CBR_g31844, CBR_g31867, CBR_g32643, CBR_g32652, CBR_g32678, CBR_g34345, CBR_g34489, CBR_g36715, CBR_g37250, CBR_g37575, CBR_g39791, CBR_g40813, CBR_g41281, CBR_g41282, CBR_g41475, CBR_g41476, CBR_g46663, CBR_g49684, CBR_g51005, CBR_g51525, CBR_g51802, CBR_g52084, CBR_g71074 -> Glutamine family amino acid metabolic process, and Omega peptidase activity
CBR_g86320, CBR_g32282, CBR_g38420, CBR_g5671, CBR_g12491, CBR_g16006, CBR_g31773, CBR_g31777, CBR_g31764, CBR_g50003, CBR_g4450, CBR_g6696, CBR_g11009, CBR_g12684, CBR_g18711, CBR_g18717, CBR_g18718, CBR_g19527, CBR_g20996, CBR_g22951, CBR_g31844, CBR_g31867, CBR_g32643, CBR_g32652, CBR_g34345, CBR_g34489, CBR_g36715, CBR_g37250, CBR_g37575, CBR_g39791, CBR_g40813, CBR_g41281, CBR_g41282, CBR_g41475, CBR_g41476, CBR_g46663, CBR_g49684, CBR_g51005, CBR_g51525, CBR_g52084 -> Glutamine family amino acid metabolic process, and Aldehyde dehydrogenase, glutamic acid active site
CBR_g86320, CBR_g32282, CBR_g38420, CBR_g12491, CBR_g31773, CBR_g31777, CBR_g31764, CBR_g50003, CBR_g4450, CBR_g6696, CBR_g11009, CBR_g18711, CBR_g18717, CBR_g18718, CBR_g19527, CBR_g20996, CBR_g31844, CBR_g31867, CBR_g32643, CBR_g32652, CBR_g34345, CBR_g36715, CBR_g37575, CBR_g39791, CBR_g40813, CBR_g51005, CBR_g51525, CBR_g52084 -> Glutamine metabolic process, and Glutamate dehydrogenase (NAD+) activity
CBR_g32282, CBR_g38420, CBR_g12491, CBR_g31777, CBR_g31764, CBR_g50003, CBR_g4450, CBR_g6696, CBR_g11009, CBR_g18711, CBR_g18717, CBR_g18718, CBR_g19527, CBR_g20996, CBR_g31844, CBR_g31867, CBR_g32652, CBR_g34345, CBR_g36715, CBR_g37575, CBR_g39791, CBR_g51005, CBR_g51525 -> Mixed, incl. Oxidoreductase activity, acting on the CH-NH2 group of donors, NAD or NADP as acceptor, and L-asparagine metabolic process
CBR_g32282, CBR_g38420, CBR_g50003, CBR_g4450, CBR_g6696, CBR_g18717, CBR_g18718, CBR_g19527, CBR_g20996, CBR_g31844, CBR_g31867, CBR_g32652, CBR_g34345, CBR_g36715, CBR_g37575, CBR_g39791, CBR_g51005 -> Mixed, incl. Oxidoreductase activity, acting on the CH-NH2 group of donors, NAD or NADP as acceptor, and Asparagine synthase, N-terminal domain
CBR_g38420, CBR_g4450, CBR_g6696, CBR_g19527, CBR_g31844, CBR_g31867, CBR_g34345, CBR_g36715, CBR_g37575, CBR_g51005 -> Mixed, incl. Oxidoreductase activity, acting on the CH-NH2 group of donors, NAD or NADP as acceptor, and Amidohydrolase
CBR_g6696, CBR_g31844, CBR_g34345, CBR_g36715, CBR_g51005 -> Oxidoreductase activity, acting on the CH-NH2 group of donors, NAD or NADP as acceptor, and Paracetamol ADME
CBR_g32282, CBR_g50003, CBR_g18717, CBR_g18718, CBR_g20996 -> GXGXG motif, and Electron transport from NADPH to Ferredoxin
CBR_g5671, CBR_g16006, CBR_g12684, CBR_g22951, CBR_g34489, CBR_g37250, CBR_g41281, CBR_g41282, CBR_g41475, CBR_g41476 -> Proline metabolic process, and Aldehyde dehydrogenase, glutamic acid active site
CBR_g22951, CBR_g34489, CBR_g41282, CBR_g41475, CBR_g41476 -> Proline metabolic process
CBR_g206, CBR_g4282, CBR_g16075, CBR_g23747, CBR_g29855, CBR_g36941, CBR_g49488, CBR_g8394, CBR_g17667, CBR_g19290, CBR_g21229, CBR_g23714, CBR_g34175, CBR_g36815, CBR_g36817, CBR_g39071, CBR_g41363, CBR_g46200, CBR_g46198, CBR_g46196, CBR_g46195, CBR_g53542 -> Mixed, incl. De novo UMP biosynthetic process, and NADH:cytochrome b5 reductase-like
CBR_g4282, CBR_g16075, CBR_g36941, CBR_g49488, CBR_g8394, CBR_g21229, CBR_g23714, CBR_g34175, CBR_g36815, CBR_g36817, CBR_g39071, CBR_g41363, CBR_g46200, CBR_g46198, CBR_g46196, CBR_g46195, CBR_g53542 -> De novo UMP biosynthetic process, and NADH:cytochrome b5 reductase-like
CBR_g4282, CBR_g16075, CBR_g36941, CBR_g49488, CBR_g8394, CBR_g23714, CBR_g34175, CBR_g36815, CBR_g36817, CBR_g39071, CBR_g41363, CBR_g46195 -> Mixed, incl. De novo UMP biosynthetic process, and Nitrate reductase (NADPH) activity
CBR_g4282, CBR_g16075, CBR_g49488, CBR_g8394, CBR_g34175, CBR_g36815, CBR_g36817 -> De novo UMP biosynthetic process, and Nitrate reductase (NADPH) activity
CBR_g22406, CBR_g36929, CBR_g36980, CBR_g36983, CBR_g72657, CBR_g2849, CBR_g3545, CBR_g4811, CBR_g17055, CBR_g17113, CBR_g19719, CBR_g21238, CBR_g26271, CBR_g26393, CBR_g36483, CBR_g41054, CBR_g45375, CBR_g48049, CBR_g48050, CBR_g48280, CBR_g49395, CBR_g54040, CBR_g58179, CBR_g59123 -> Amine metabolic process, and Carbon-nitrogen hydrolase
CBR_g36929, CBR_g36980, CBR_g3545, CBR_g17055, CBR_g19719, CBR_g26271, CBR_g26393, CBR_g41054, CBR_g48049, CBR_g48050, CBR_g58179, CBR_g59123 -> Amine metabolic process, and Carbon-nitrogen hydrolase
CBR_g36929, CBR_g3545, CBR_g19719, CBR_g26271, CBR_g26393, CBR_g41054 -> Mixed, incl. SWIRM domain, and Amidase, conserved site
CBR_g36980, CBR_g17055, CBR_g48049, CBR_g48050, CBR_g58179, CBR_g59123 -> Copper amine oxidase, and Spermine catabolic process
CBR_g36983, CBR_g72657, CBR_g4811, CBR_g17113, CBR_g49395 -> Mixed, incl. Spermidine biosynthetic process, and 1-aminocyclopropane-1-carboxylate metabolic process
CBR_g5623, CBR_g30855, CBR_g46703, CBR_g49989, CBR_g49983, CBR_g49991, CBR_g52001, CBR_g495, CBR_g871, CBR_g1016, CBR_g3031, CBR_g3991, CBR_g5750, CBR_g12203, CBR_g12903, CBR_g16143, CBR_g16149, CBR_g19102, CBR_g19606, CBR_g20134, CBR_g21301, CBR_g22068, CBR_g26355, CBR_g29495, CBR_g30729, CBR_g39106, CBR_g39105, CBR_g45472, CBR_g49662 -> Mixed, incl. Glutathione S-transferase, C-terminal-like, and Protein JASON
CBR_g5623, CBR_g30855, CBR_g49983, CBR_g49991, CBR_g52001, CBR_g495, CBR_g871, CBR_g5750, CBR_g12203, CBR_g12903, CBR_g16143, CBR_g16149, CBR_g19102, CBR_g19606, CBR_g20134, CBR_g21301, CBR_g22068, CBR_g29495, CBR_g49662 -> Glutathione transferase activity, and Glutathione peroxidase
CBR_g30855, CBR_g49983, CBR_g52001, CBR_g495, CBR_g871, CBR_g12203, CBR_g20134, CBR_g21301, CBR_g22068, CBR_g29495, CBR_g49662 -> Glutathione S-transferase, N-terminal, and Glutathione peroxidase
